Entner-Doudoroff pathway in Escherichia coli O127:H6 str. E2348/69

Class: Carbohydrate metabolism. Proteins placed by automatic annotation (unreviewed entries).

Member: phosphogluconate dehydratase (EC 4.2.1.12). Genes: edd (E2348C_1976, B7USM8)
  6-phospho-D-gluconate = 2-dehydro-3-deoxy-6-phospho-D-gluconate + H2O [RHEA:17277]
